Organism: Aliivibrio fischeri ES114. Proteins placed by automatic annotation (unreviewed entries).

Sub-pathway: 2-oxobutanoate from L-threonine
Step 1 of 1: threonine ammonia-lyase (EC 4.3.1.19). Genes: ilvA (VF_2560, Q5E1P1)
  L-threonine = 2-oxobutanoate + NH4(+) [RHEA:22108]

Sub-pathway: L-isoleucine from 2-oxobutanoate
Step 1 of 4: acetolactate synthase (EC 2.2.1.6). Genes: ilvB (VF_2556, Q5E1P5), ilvI (VF_2263, Q5E2I8), ilvH (VF_2262, Q5E2I9)
  2 pyruvate + H(+) = (2S)-2-acetolactate + CO2 [RHEA:25249]
Step 4 of 4: branched-chain-amino-acid transaminase (EC 2.6.1.42). Genes: ilvE (VF_2558, Q5E1P3)
  L-leucine + 2-oxoglutarate = 4-methyl-2-oxopentanoate + L-glutamate [RHEA:18321]
  L-valine + 2-oxoglutarate = 3-methyl-2-oxobutanoate + L-glutamate [RHEA:24813]
  L-isoleucine + 2-oxoglutarate = (S)-3-methyl-2-oxopentanoate + L-glutamate [RHEA:24801]

Pathway: L-isoleucine biosynthesis (amino-acid biosynthesis) in Aliivibrio fischeri ES114.
